Lipoprotein biosynthesis (diacylglyceryl transfer) in Leptospira alstonii serovar Pingchang str. 80-412

Class: Protein modification. Proteins placed by automatic annotation (unreviewed entries).

Member: phosphatidylglycerol--prolipoprotein diacylglyceryl transferase (EC 2.5.1.145). Genes: lgt (LEP1GSC193_1474, T0HDU2)
  L-cysteinyl-[prolipoprotein] + a 1,2-diacyl-sn-glycero-3-phospho-(1'-sn-glycerol) = an S-1,2-diacyl-sn-glyceryl-L-cysteinyl-[prolipoprotein] + sn-glycerol 1-phosphate + H(+) [RHEA:56712]
